Organism: Prasinoderma coloniale
Source: MapMan bin assignment (PLAZA 5.0)

Genes assigned to this bin (1):
- PRCOL_00000952

MapMan bin: Photosynthesis > photophosphorylation > ATP synthase complex > assembly > assembly factor (BFA3)
Identifier: 1.1.9.3.3
Parent bin: Photosynthesis > photophosphorylation > ATP synthase complex > assembly
